Pyrimidine metabolism in Agrobacterium albertimagni AOL15
Subsystem of EMBL GEMs Agrobacterium albertimagni AOL15, a genome-scale metabolic model of Agrobacterium albertimagni AOL15. It holds 3 reactions and 2 genes.
The model file names no subsystems; reactions are grouped by the subsystem or pathway that their identifiers have in BiGG, VMH, KEGG or MetaCyc, so a group may be only a fragment of its pathway.

- Cytidine + ITP → CMP + H+ + IDP in the cytosol. ITP:cytidine 5'-phosphotransferase (EC 2.7.1.48), encoded by WP_006727984.1.
- H+ + IDP + Phosphoenolpyruvate → ITP + Pyruvate in the cytosol. Pyruvate kinase(5) (EC 2.7.1.40), encoded by WP_006727924.1.
- ITP + Uridine → H+ + IDP + UMP in the cytosol. Uridine kinase (ITP:Uridine) (EC 2.7.1.48), encoded by WP_006727984.1.